Heme O biosynthesis in Methylomicrobium album BG8

Class: Porphyrin-containing compound metabolism. Proteins placed by automatic annotation (unreviewed entries).

Sub-pathway: heme O from protoheme
Step 1 of 1: heme o synthase (EC 2.5.1.141). Genes: cyoE (Metal_3871, H8GJ04)
  heme b + (2E,6E)-farnesyl diphosphate + H2O = Fe(II)-heme o + diphosphate [RHEA:28070]
